NAD(+) biosynthesis in Lentilactobacillus farraginis DSM 18382 = JCM 14108

Class: Cofactor biosynthesis. Proteins placed by automatic annotation (unreviewed entries).

Sub-pathway: iminoaspartate from L-aspartate (oxidase route)
Step 1 of 1: L-aspartate oxidase (EC 1.4.3.16). Genes: FD41_GL001275 (X0PB82)
  L-aspartate + O2 = iminosuccinate + H2O2 [RHEA:25876]

Sub-pathway: nicotinate D-ribonucleotide from nicotinate
Step 1 of 1: nicotinate phosphoribosyltransferase (EC 6.3.4.21). Genes: FD41_GL002138 (X0PJ85), FD41_GL001562 (A0A0R1V7K3)
  5-phospho-alpha-D-ribose 1-diphosphate + nicotinate + ATP + H2O = nicotinate beta-D-ribonucleotide + ADP + phosphate + diphosphate [RHEA:36163]

Sub-pathway: quinolinate from iminoaspartate
Step 1 of 1: quinolinate synthase (EC 2.5.1.72). Genes: nadA (FD41_GL001276, A0A0R1VD82)
  iminosuccinate + dihydroxyacetone phosphate = quinolinate + phosphate + 2 H2O + H(+) [RHEA:25888]

Sub-pathway: nicotinate D-ribonucleotide from quinolinate
Step 1 of 1: nicotinate-nucleotide diphosphorylase (carboxylating) (EC 2.4.2.19). Genes: FD41_GL000624 (X0PIE0)
  nicotinate beta-D-ribonucleotide + CO2 + diphosphate = quinolinate + 5-phospho-alpha-D-ribose 1-diphosphate + 2 H(+) [RHEA:12733]

Sub-pathway: deamido-NAD(+) from nicotinate D-ribonucleotide
Step 1 of 1: nicotinate-nucleotide adenylyltransferase (EC 2.7.7.18). Genes: nadD (FD41_GL000918, A0A0R1VNL7)
  nicotinate beta-D-ribonucleotide + ATP + H(+) = deamido-NAD(+) + diphosphate [RHEA:22860]

Sub-pathway: NAD(+) from deamido-NAD(+) (ammonia route)
Step 1 of 1: NAD(+) synthase (EC 6.3.1.5). Genes: nadE (FD41_GL002139, A0A0R1VY87)
  deamido-NAD(+) + NH4(+) + ATP = AMP + diphosphate + NAD(+) + H(+) [RHEA:21188]
